L-alanine degradation via dehydrogenase pathway in Micromonospora pattaloongensis

Class: Amino-acid degradation. Proteins placed by automatic annotation (unreviewed entries).

Sub-pathway: NH(3) and pyruvate from L-alanine
Step 1 of 1: alanine dehydrogenase (EC 1.4.1.1). Genes: SAMN05444365_11642 (A0A1H3T0T9)
  L-alanine + NAD(+) + H2O = pyruvate + NH4(+) + NADH + H(+) [RHEA:18405]
